A KEGG organism pathway
Organism: Halocella sp. SP3-1 (Prokaryotes > Bacteria > Clostridia > Halocella)
The steps and any description are KEGG's general ones. This genome's genes are matched to them by orthology.

## Reactions
* L-Aspartate => 4-Phospho-L-aspartate. ATP + L-Aspartate <=> ADP + 4-Phospho-L-aspartate (R00480, EC 2.7.2.4). Catalysed by aspartate kinase: dapG (D7D81_13365), D7D81_13495.
* Sulfate => Adenylyl sulfate. ATP + Sulfate <=> Diphosphate + Adenylyl sulfate (R00529, EC 2.7.7.4). Catalysed by bifunctional enzyme CysN/CysC: cysC (D7D81_01955); sulfate adenylyltransferase subunit 2: cysD (D7D81_01960); sulfate adenylyltransferase: sat (D7D81_01240).
* Pyruvate + L-Aspartate 4-semialdehyde => (2S,4S)-4-Hydroxy-2,3,4,5-tetrahydrodipicolinate. L-Aspartate 4-semialdehyde + Pyruvate <=> (2S,4S)-4-Hydroxy-2,3,4,5-tetrahydrodipicolinate + H2O (R10147, EC 4.3.3.7). Catalysed by 4-hydroxy-tetrahydrodipicolinate synthase: D7D81_01435, dapA (D7D81_02280), dapA (D7D81_04580), dapA (D7D81_13360).
* (2S,4S)-4-Hydroxy-2,3,4,5-tetrahydrodipicolinate => 2,3,4,5-Tetrahydrodipicolinate. 2,3,4,5-Tetrahydrodipicolinate + NAD+ + H2O <=> (2S,4S)-4-Hydroxy-2,3,4,5-tetrahydrodipicolinate + NADH + H+ (R04198, EC 1.17.1.8). Catalysed by 4-hydroxy-tetrahydrodipicolinate reductase: D7D81_13380.
* (2S,4S)-4-Hydroxy-2,3,4,5-tetrahydrodipicolinate => 2,3,4,5-Tetrahydrodipicolinate. 2,3,4,5-Tetrahydrodipicolinate + NADP+ + H2O <=> (2S,4S)-4-Hydroxy-2,3,4,5-tetrahydrodipicolinate + NADPH + H+ (R04199, EC 1.17.1.8). Catalysed by 4-hydroxy-tetrahydrodipicolinate reductase: D7D81_13380.

## Other genes on the map
* asd (D7D81_18695): aspartate-semialdehyde dehydrogenase [K00133; EC 1.2.1.11]

Name of this pathway: Monobactam biosynthesis - Halocella sp. SP3-1
KEGG pathway hals00261
Class: Metabolism > Biosynthesis of other secondary metabolites
